A KEGG organism pathway
Organism: Quatrionicoccus australiensis (Prokaryotes > Bacteria > Betaproteobacteria > Quatrionicoccus)
Genes are placed on KEGG's reference pathway by orthology. The organism may not use every step.

## Reactions
UDP-N-acetyl-alpha-D-glucosamine => UDP-N-acetyl-3-(1-carboxyvinyl)-D-glucosamine. Phosphoenolpyruvate + UDP-N-acetyl-alpha-D-glucosamine <=> UDP-N-acetyl-3-(1-carboxyvinyl)-D-glucosamine + Orthophosphate (R00660, EC 2.5.1.7). Catalysed by UDP-N-acetylglucosamine 1-carboxyvinyltransferase: murA (KI612_03890).
UDP-N-acetyl-3-(1-carboxyvinyl)-D-glucosamine => UDP-N-acetylmuramate. UDP-N-acetylmuramate + NAD+ <=> UDP-N-acetyl-3-(1-carboxyvinyl)-D-glucosamine + NADH + H+ (R03191, EC 1.3.1.98). Catalysed by UDP-N-acetylmuramate dehydrogenase: murB (KI612_00190).
UDP-N-acetylmuramate => UDP-N-acetylmuramoyl-L-alanine. ATP + UDP-N-acetylmuramate + L-Alanine <=> ADP + Orthophosphate + UDP-N-acetylmuramoyl-L-alanine (R03193, EC 6.3.2.8). Catalysed by UDP-N-acetylmuramate--alanine ligase: KI612_16950.
UDP-N-acetylmuramoyl-L-alanine => UDP-N-acetylmuramoyl-L-alanyl-D-glutamate. ATP + UDP-N-acetylmuramoyl-L-alanine + D-Glutamate <=> ADP + Orthophosphate + UDP-N-acetylmuramoyl-L-alanyl-D-glutamate (R02783, EC 6.3.2.9). Catalysed by UDP-N-acetylmuramoylalanine--D-glutamate ligase: murD (KI612_16965).
UDP-N-acetylmuramoyl-L-alanyl-gamma-D-glutamyl-L-lysine + D-Alanyl-D-alanine => UDPMurNAc(oyl-L-Ala-D-gamma-Glu-L-Lys-D-Ala-D-Ala). ATP + UDP-N-acetylmuramoyl-L-alanyl-gamma-D-glutamyl-L-lysine + D-Alanyl-D-alanine <=> ADP + Orthophosphate + UDPMurNAc(oyl-L-Ala-D-gamma-Glu-L-Lys-D-Ala-D-Ala) (R04573, EC 6.3.2.10). Catalysed by UDP-N-acetylmuramoyl-tripeptide--D-alanyl-D-alanine ligase: KI612_16975.
UDPMurNAc(oyl-L-Ala-D-gamma-Glu-L-Lys-D-Ala-D-Ala) + di-trans,poly-cis-Undecaprenyl phosphate => MurAc(oyl-L-Ala-D-gamma-Glu-L-Lys-D-Ala-D-Ala)-diphospho-undecaprenol. UDPMurNAc(oyl-L-Ala-D-gamma-Glu-L-Lys-D-Ala-D-Ala) + di-trans,poly-cis-Undecaprenyl phosphate <=> UMP + MurAc(oyl-L-Ala-D-gamma-Glu-L-Lys-D-Ala-D-Ala)-diphospho-undecaprenol (R05629, EC 2.7.8.13). Catalysed by phospho-N-acetylmuramoyl-pentapeptide-transferase: mraY (KI612_16970).
MurAc(oyl-L-Ala-D-gamma-Glu-L-Lys-D-Ala-D-Ala)-diphospho-undecaprenol => Undecaprenyl-diphospho-N-acetylmuramoyl-(N-acetylglucosamine)-L-alanyl-gamma-D-glutamyl-L-lysyl-D-alanyl-D-alanine. MurAc(oyl-L-Ala-D-gamma-Glu-L-Lys-D-Ala-D-Ala)-diphospho-undecaprenol + UDP-N-acetyl-alpha-D-glucosamine <=> Undecaprenyl-diphospho-N-acetylmuramoyl-(N-acetylglucosamine)-L-alanyl-gamma-D-glutamyl-L-lysyl-D-alanyl-D-alanine + UDP (R05662, EC 2.4.1.227). Catalysed by UDP-N-acetylglucosamine--N-acetylmuramyl-(pentapeptide) pyrophosphoryl-undecaprenol N-acetylglucosamine transferase: murG (KI612_16955).
UDP-N-acetylmuramoyl-L-alanyl-D-glutamate => UDP-N-acetylmuramoyl-L-alanyl-gamma-D-glutamyl-meso-2,6-diaminopimelate. ATP + UDP-N-acetylmuramoyl-L-alanyl-D-glutamate + meso-2,6-Diaminoheptanedioate <=> ADP + Orthophosphate + UDP-N-acetylmuramoyl-L-alanyl-gamma-D-glutamyl-meso-2,6-diaminopimelate (R02788, EC 6.3.2.13). Catalysed by UDP-N-acetylmuramoyl-L-alanyl-D-glutamate--2,6-diaminopimelate ligase: KI612_16980.
UDP-N-acetylmuramoyl-L-alanyl-gamma-D-glutamyl-meso-2,6-diaminopimelate + D-Alanyl-D-alanine => UDP-N-acetylmuramoyl-L-alanyl-D-glutamyl-6-carboxy-L-lysyl-D-alanyl-D-alanine. ATP + UDP-N-acetylmuramoyl-L-alanyl-gamma-D-glutamyl-meso-2,6-diaminopimelate + D-Alanyl-D-alanine <=> ADP + Orthophosphate + UDP-N-acetylmuramoyl-L-alanyl-D-glutamyl-6-carboxy-L-lysyl-D-alanyl-D-alanine (R04617, EC 6.3.2.10). Catalysed by UDP-N-acetylmuramoyl-tripeptide--D-alanyl-D-alanine ligase: KI612_16975.
UDP-N-acetylmuramoyl-L-alanyl-D-glutamyl-6-carboxy-L-lysyl-D-alanyl-D-alanine + di-trans,poly-cis-Undecaprenyl phosphate => Undecaprenyl-diphospho-N-acetylmuramoyl-L-alanyl-D-glutamyl-meso-2,6-diaminopimeloyl-D-alanyl-D-alanine. UDP-N-acetylmuramoyl-L-alanyl-D-glutamyl-6-carboxy-L-lysyl-D-alanyl-D-alanine + di-trans,poly-cis-Undecaprenyl phosphate <=> UMP + Undecaprenyl-diphospho-N-acetylmuramoyl-L-alanyl-D-glutamyl-meso-2,6-diaminopimeloyl-D-alanyl-D-alanine (R05630, EC 2.7.8.13). Catalysed by phospho-N-acetylmuramoyl-pentapeptide-transferase: mraY.
Undecaprenyl-diphospho-N-acetylmuramoyl-L-alanyl-D-glutamyl-meso-2,6-diaminopimeloyl-D-alanyl-D-alanine => Undecaprenyl-diphospho-N-acetylmuramoyl-(N-acetylglucosamine)-L-alanyl-D-glutamyl-meso-2,6-diaminopimeloyl-D-alanyl-D-alanine. Undecaprenyl-diphospho-N-acetylmuramoyl-L-alanyl-D-glutamyl-meso-2,6-diaminopimeloyl-D-alanyl-D-alanine + UDP-N-acetyl-alpha-D-glucosamine <=> Undecaprenyl-diphospho-N-acetylmuramoyl-(N-acetylglucosamine)-L-alanyl-D-glutamyl-meso-2,6-diaminopimeloyl-D-alanyl-D-alanine + UDP (R05032, EC 2.4.1.227). Catalysed by UDP-N-acetylglucosamine--N-acetylmuramyl-(pentapeptide) pyrophosphoryl-undecaprenol N-acetylglucosamine transferase: murG.
UDP-N-acetyl-3-(1-carboxyvinyl)-D-glucosamine => UDP-N-acetylmuramate. UDP-N-acetylmuramate + NADP+ <=> UDP-N-acetyl-3-(1-carboxyvinyl)-D-glucosamine + NADPH + H+ (R03192, EC 1.3.1.98). Catalysed by UDP-N-acetylmuramate dehydrogenase: murB.
D-Alanine <=> D-Alanyl-D-alanine. ATP + 2 D-Alanine <=> ADP + Orthophosphate + D-Alanyl-D-alanine (R01150, EC 6.3.2.4). Catalysed by D-alanine-D-alanine ligase: KI612_16945.
trans,trans-Farnesyl diphosphate => di-trans,poly-cis-Undecaprenyl diphosphate. trans,trans-Farnesyl diphosphate + 8 Isopentenyl diphosphate <=> di-trans,poly-cis-Undecaprenyl diphosphate + 8 Diphosphate (R06447, EC 2.5.1.31). Catalysed by undecaprenyl diphosphate synthase: uppS (KI612_12135).
di-trans,poly-cis-Undecaprenyl diphosphate => di-trans,poly-cis-Undecaprenyl phosphate. di-trans,poly-cis-Undecaprenyl diphosphate + H2O <=> di-trans,poly-cis-Undecaprenyl phosphate + Orthophosphate (R05627, EC 3.6.1.27). Catalysed by undecaprenyl-diphosphatase: KI612_18545.

## Other genes on the map
rodA (KI612_00470): rod shape-determining protein RodA [K05837; EC 2.4.99.28]
mrdA (KI612_00475): penicillin-binding protein 2 [K05515; EC 3.4.16.4]
KI612_00975: penicillin-binding protein 1A [K05366; EC 2.4.99.28, 3.4.16.4]
KI612_01470: D-alanyl-D-alanine carboxypeptidase [K07258; EC 3.4.16.4]
dacB (KI612_01975): D-alanyl-D-alanine carboxypeptidase/D-alanyl-D-alanine-endopeptidase [K07259; EC 3.4.16.4, 3.4.21.-]
pbpC (KI612_06865): penicillin-binding protein 1C [K05367; EC 2.4.99.28]
KI612_08340: penicillin-binding protein 1A [K05366; EC 2.4.99.28, 3.4.16.4]
ftsW (KI612_16960): putative lipid II flippase FtsW [K03588; EC 2.4.99.28]
KI612_16985: penicillin-binding protein 2 [K03587; EC 3.4.16.4]
mtgA (KI612_18520): monofunctional biosynthetic peptidoglycan transglycosylase [K03814; EC 2.4.99.28]

## Compounds on the reference map, across all species
UDP-N-acetyl-alpha-D-glucosamine; D-Alanine; trans,trans-Farnesyl diphosphate; UDP-N-acetylmuramoyl-L-alanyl-D-glutamate; D-Alanyl-D-alanine; UDP-N-acetylmuramate; UDP-N-acetylmuramoyl-L-alanine; di-trans,poly-cis-Undecaprenyl diphosphate; UDP-N-acetyl-3-(1-carboxyvinyl)-D-glucosamine; UDPMurNAc(oyl-L-Ala-D-gamma-Glu-L-Lys-D-Ala-D-Ala); MurAc(oyl-L-Ala-D-gamma-Glu-L-Lys-D-Ala-D-Ala)-diphospho-undecaprenol; UDP-N-acetylmuramoyl-L-alanyl-gamma-D-glutamyl-meso-2,6-diaminopimelate; UDP-N-acetylmuramoyl-L-alanyl-D-glutamyl-6-carboxy-L-lysyl-D-alanyl-D-alanine; UDP-N-acetylmuramoyl-L-alanyl-gamma-D-glutamyl-L-lysine; Undecaprenyl-diphospho-N-acetylmuramoyl-(N-acetylglucosamine)-L-alanyl-gamma-D-glutamyl-L-lysyl-D-alanyl-D-alanine; Undecaprenyl-diphospho-N-acetylmuramoyl-(N-acetylglucosamine)-L-alanyl-D-isoglutaminyl-L-lysyl-D-alanyl-D-alanine; Undecaprenyl-diphospho-N-acetylmuramoyl-(N-acetylglucosamine)-L-alanyl-D-isoglutaminyl-L-lysyl-(glycyl)5-D-alanyl-D-alanine; Crosslinked peptidoglycan; Undecaprenyl-diphospho-N-acetylmuramoyl-L-alanyl-D-glutamyl-meso-2,6-diaminopimeloyl-D-alanyl-D-alanine; Undecaprenyl-diphospho-N-acetylmuramoyl-(N-acetylglucosamine)-L-alanyl-D-glutamyl-meso-2,6-diaminopimeloyl-D-alanyl-D-alanine; Undecaprenyl-diphospho-N-acetylmuramoyl-(N-acetylglucosamine)-L-alanyl-D-isoglutaminyl-L-lysyl-(glycyl)-D-alanyl-D-alanine; Undecaprenyl-diphospho-N-acetylmuramoyl-(N-acetylglucosamine)-L-alanyl-D-isoglutaminyl-L-lysyl-(glycyl)3-D-alanyl-D-alanine; Undecaprenyl-diphospho-N-acetylmuramoyl-(N-acetylglucosamine)-L-alanyl-gamma-D-glutamyl-L-lysyl-(L-alanyl-L-alanyl)-D-alanyl-D-alanine; Undecaprenyl-diphospho-N-acetylmuramoyl-(N-acetylglucosamine)-L-alanyl-gamma-D-glutamyl-L-lysyl-(L-alanyl)-D-alanyl-D-alanine; di-trans,poly-cis-Undecaprenyl phosphate; di-trans,poly-cis-Undecaprenol; UDP-N-acetyl-alpha-D-muramoyl-L-alanyl-L-glutamate

The pathway described above: Peptidoglycan biosynthesis - Quatrionicoccus australiensis
KEGG pathway qau00550
Class: Metabolism > Glycan biosynthesis and metabolism

Peptidoglycan is a macromolecule made of long aminosugar strands cross-linked by short peptides. It forms the cell wall in bacteria surrounding the cytoplasmic membrane. The glycan strands are typically comprised of repeating N-acetylglucosamine (GlcNAc) and N-acetylmuramic acid (MurNAc) disaccharides. Each MurNAc is linked to a peptide of three to five amino acid residues. Disaccharide subunits are first assembled on the cytoplasmic side of the bacterial membrane on a polyisoprenoid anchor (lipid I and II). Polymerization of disaccharide subunits by transglycosylases and cross-linking of glycan strands by transpeptidases occur on the other side of the membrane. Bacterial cell wall biosynthesis inhibitors form a major class of antibiotics.

## Related pathways
D-Amino acid metabolism; Amino sugar and nucleotide sugar metabolism; Terpenoid backbone biosynthesis
